AGORA2 Brevibacillus brevis FJAT 0809 GLX: Urea cycle
Organism: Brevibacillus brevis FJAT 0809 GLX
10 reactions and 20 genes.

1. N-acetylglutamate synthase, EC 2.3.1.1
   Acetyl-CoA + L-glutamate => N-acetyl-L-glutamate(2-) + CoA + H+  (cytosol)
   Genes: 1129895.3.5077_1.peg
   MetaNetX MNXR30582

2. Acetylornithine deacetylase, reversible, EC 3.5.1.14, 3.5.1.16
   N(2)-acetyl-L-ornithine + H2O <=> Acetate + Ornithine  (cytosol)
   Genes: 1129895.3.2269_8.peg or 1129895.3.4148_8.peg or 1129895.3.927.peg
   MetaNetX MNXR30607

3. Glycine Amidinotransferase, Cytosolic, EC 2.1.4.1
   L-arginine + Glycine <=> guanidinoacetic acid + Ornithine  (cytosol)
   Genes: MYS_RS0108620 or fsa
   MetaNetX MNXR100312

4. ornithine carbamoyltransferase, EC 2.1.3.3
   Carbamoyl phosphate + Ornithine <=> L-citrulline + H+ + phosphate  (cytosol)
   Genes: 1129895.3.4145_21.peg
   MetaNetX MNXR51003

5. Ornithine Decarboxylase, EC 4.1.1.17
   H+ + Ornithine => CO2 + Putrescine  (cytosol)
   Genes: WP_016742992.1 or MYS_RS0107450 or MYS_RS0125125 or WP_016739978.1
   Rhea 22967; KEGG R00670; MetaNetX MNXR102209

6. Spermidine Synthase, EC 2.5.1.16
   S-Adenosylmethioninamine + Putrescine => 5-Methylthioadenosine + H+ + Spermidine  (cytosol)
   Genes: MYS_RS0108515 or WP_026134007.1
   KEGG R01920; MetaNetX MNXR95860

7. N-acetyl-g-glutamyl-phosphate reductase, EC 1.2.1.38
   2-acetamido-5-oxopentanoate + NADP+ + phosphate <=> N-acetyl-L-gamma-glutamyl phosphate(3-) + H+ + NADPH  (cytosol)
   Genes: 1129895.3.4149_5.peg
   MetaNetX MNXR571

8. Arginase, EC 3.5.3.1
   L-arginine + H2O => Ornithine + Urea  (cytosol)
   Genes: MYS_RS0116285 or WP_016741865.1 or MYS_RS0123115 or WP_016741489.1 or WP_026134212.1
   Rhea 20572; KEGG R00551; MetaNetX MNXR95945

9. L-Glutamate 5-Semialdehyde Dehydratase (Spontaneous)
   L-Glutamate 5-semialdehyde => 1-Pyrroline-5-carboxylate + H2O + H+  (cytosol)
   Rhea 28237; KEGG R03314; MetaNetX MNXR99897

10. L-Glutamine:Pyruvate Aminotransferase, EC 2.6.1.15
   L-glutamine + Pyruvate => 2-oxoglutaramate + L-alanine  (cytosol)
   Genes: gabT
   KEGG R00576; MetaNetX MNXR105309

Genes: 1129895.3.5077_1.peg, 1129895.3.2269_8.peg, 1129895.3.4148_8.peg, 1129895.3.927.peg, 1129895.3.4149_5.peg, MYS_RS0116285, WP_016741865.1, MYS_RS0123115, WP_016741489.1, WP_026134212.1, MYS_RS0108620, fsa, 1129895.3.4145_21.peg, WP_016742992.1, MYS_RS0107450, MYS_RS0125125, WP_016739978.1, MYS_RS0108515, WP_026134007.1, gabT